Pathway: Two-component system - Subtercola sp. PAMC28395
KEGG pathway subt02020
Organism: Subtercola sp. PAMC28395 (Prokaryotes > Bacteria > Actinomycetota > Subtercola)
Projected from a reference pathway through KEGG orthologs, so not all of it need apply to this organism.
Class: Environmental Information Processing > Signal transduction

Two-component signal transduction systems enable bacteria to sense, respond, and adapt to changes in their environment or in their intracellular state. Each two-component system consists of a sensor protein-histidine kinase (HK) and a response regulator (RR). In the prototypical two-component pathway, the sensor HK phosphorylates its own conserved His residue in response to a signal(s) in the environment. Subsequently, the phosphoryl group of HK is transferred onto a specific Asp residue on the RR. The activated RR can then effect changes in cellular physiology, often by regulating gene expression. Two-component pathways thus often enable cells to sense and respond to stimuli by inducing changes in transcription.

Interactions and regulation (reference wiring, genes placed by orthology):
* Orthophosphate is linked to KPL76_05775 [phoR] (relation type not given).
* Orthophosphate is linked to KPL76_00300 [senX3] (relation type not given).
* KPL76_00300 [senX3] activates KPL76_00295 [regX3] by phosphorylation.
* KPL76_00295 [regX3] induces expression of phoA, pstS/KPL76_00360 [pstS] and KPL76_00300 [senX3].
* Potassium cation activates KPL76_12060 [kdpD].
* KPL76_12060 [kdpD] activates KPL76_12065 [kdpE] by phosphorylation.
* KPL76_12065 [kdpE] induces expression of kdpA, kdpB and kdpC.
* CO is linked to KPL76_10745 [devS] (relation type not given).
* KPL76_10745 [devS] activates KPL76_10750 [devR] by phosphorylation.
* Nitric oxide is linked to KPL76_10745 [devS] (relation type not given).
* KPL76_06865 [mtrB] activates KPL76_06860 [mtrA] by phosphorylation.
* KPL76_06860 [mtrA] induces expression of dnaA.
* Hydrogen is linked to the complex of KPL76_10135 [hupU] + KPL76_10140 [hupV] (relation type not given).

Genes:
* KPL76_05775: PAS domain-containing sensor histidine kinase [K07636; EC 2.7.13.3]
* phoA (KPL76_05305): alkaline phosphatase [K01077; EC 3.1.3.1]
* KPL76_00300: two-component sensor histidine kinase [K07768; EC 2.7.13.3]
* KPL76_00295: response regulator transcription factor [K07776]
* KPL76_00360: phosphate ABC transporter substrate-binding protein PstS [K02040]
* pstS (KPL76_11280): phosphate ABC transporter substrate-binding protein PstS [K02040]
* KPL76_12550: serine protease [K04771; EC 3.4.21.107]
* KPL76_02230: response regulator transcription factor [K07665]
* KPL76_12060: DUF4118 domain-containing protein [K07646; EC 2.7.13.3]
* KPL76_12065: response regulator transcription factor [K07667]
* kdpA (KPL76_12045): potassium-transporting ATPase subunit KdpA [K01546]
* kdpB (KPL76_12050): potassium-transporting ATPase subunit KdpB [K01547; EC 7.2.2.6]
* kdpC (KPL76_12055): potassium-transporting ATPase subunit KdpC [K01548]
* KPL76_03795: tripartite tricarboxylate transporter permease [K07793]
* KPL76_03800: tripartite tricarboxylate transporter TctB family protein [K07794]
* KPL76_03805: tripartite tricarboxylate transporter substrate binding protein [K07795]
* KPL76_11100: COX15/CtaA family protein [K02259; EC 1.17.99.9]
* KPL76_03320: trypsin-like peptidase domain-containing protein [K08372; EC 3.4.21.-]
* KPL76_13305: trypsin-like peptidase domain-containing protein [K08372; EC 3.4.21.-]
* KPL76_06865: HAMP domain-containing histidine kinase [K07654; EC 2.7.13.3]
* KPL76_06860: response regulator transcription factor [K07670]
* dnaA (KPL76_04605): chromosomal replication initiator protein DnaA [K02313]
* KPL76_08795: rhomboid family intramembrane serine protease [K14205; EC 2.3.2.3]
* KPL76_12240: DUF2156 domain-containing protein [K14205; EC 2.3.2.3]
* KPL76_04030: M15 family metallopeptidase [K07260; EC 3.4.17.14]
* KPL76_08675: endonuclease/exonuclease/phosphatase family protein [K18353]
* KPL76_01375: CoA ester lyase [K01644; EC 4.1.3.34]
* KPL76_10745: GAF domain-containing protein [K07682; EC 2.7.13.3]
* KPL76_10750: response regulator transcription factor [K07695]
* tadA (KPL76_06040): Flp pilus assembly complex ATPase component TadA [K02283; EC 7.4.2.8]
* KPL76_06045: hypothetical protein [K12510]
* KPL76_11975: glutamine synthetase III [K01915; EC 6.3.1.2]
* glnA (KPL76_11980): type I glutamate--ammonia ligase [K01915; EC 6.3.1.2]
* KPL76_11995: glutamine synthetase family protein [K01915; EC 6.3.1.2]
* KPL76_01435: acetyl-CoA C-acyltransferase [K00626; EC 2.3.1.9]
* KPL76_14515: thiolase family protein [K00626; EC 2.3.1.9]
* KPL76_13360: cation:dicarboxylase symporter family transporter [K11103]
* KPL76_10135: hydrogenase [K23548; EC 1.12.99.6]
* KPL76_10140: nickel-dependent hydrogenase large subunit [K23549; EC 1.12.99.6]
* KPL76_02555: response regulator [K03413]
* glsA (KPL76_07525): glutaminase [K01425; EC 3.5.1.2]
* KPL76_09580: cytochrome ubiquinol oxidase subunit I [K00425; EC 7.1.1.7]
* KPL76_10730: cytochrome ubiquinol oxidase subunit I [K00425; EC 7.1.1.7]
* cydB (KPL76_09585): cytochrome d ubiquinol oxidase subunit II [K00426; EC 7.1.1.7]
* cydB (KPL76_10735): cytochrome d ubiquinol oxidase subunit II [K00426; EC 7.1.1.7]
* KPL76_04465: low molecular weight phosphotyrosine protein phosphatase [K25307; EC 3.1.3.48]
* KPL76_05930: low molecular weight phosphatase family protein [K25307; EC 3.1.3.48]
* KPL76_01380: cellulase family glycosylhydrolase [K01179; EC 3.2.1.4]
* KPL76_05745: glycoside hydrolase family 6 protein [K01179; EC 3.2.1.4]
* KPL76_05980: glycoside hydrolase family 5 protein [K01179; EC 3.2.1.4]
